One subsystem of 7998 (GEMsforTrophicLevels), a genome-scale metabolic model of Ictalurus punctatus: 49 reactions and 18 genes (part 1 of 2).

1. HMR_0010, EC 3.1.1.23
   1-acylglycerol-VLDL pool + H2O -> glycerol + fatty acid-VLDL pool  (cytosol)
   Genes: ENSIPUG00000006391 or ENSIPUG00000007050 or ENSIPUG00000012261 or ENSIPUG00000014150

2. HMR_0011
   0.5 fatty acid-chylomicron pool + 0.5 fatty acid-VLDL pool -> fatty acid-uptake pool  (extracellular)

3. HMR_0012
   fatty acid-uptake pool -> 0.0001 (10Z)-heptadecenoic acid + 0.0001 (11Z,14Z)-eicosadienoic acid + 0.0001 (11Z,14Z,17Z)-eicosatrienoic acid + 0.0001 (13Z)-eicosenoic acid + 0.0001 (13Z)-octadecenoic acid + 0.0001 (13Z,16Z)-docosadienoic acid + 0.0001 (4Z,7Z,10Z,13Z,16Z)-DPA + 0.0001 (6Z,9Z)-octadecadienoic acid + 0.0001 (6Z,9Z,12Z,15Z,18Z)-TPA + 0.0001 (6Z,9Z,12Z,15Z,18Z,21Z)-THA + 0.0001 (7Z)-octadecenoic acid + 0.0001 (7Z)-tetradecenoic acid + 0.0001 (9E)-tetradecenoic acid + 0.0001 (9Z,12Z,15Z,18Z)-TTA + 0.0001 (9Z,12Z,15Z,18Z,21Z)-TPA + 0.0001 10,13,16,19-docosatetraenoic acid + 0.0001 10,13,16-docosatriynoic acid + 0.0001 12,15,18,21-tetracosatetraenoic acid + 0.0001 13,16,19-docosatrienoic acid + 0.0001 7-palmitoleic acid + 0.0001 8,11-eicosadienoic acid + 0.0001 9-eicosenoic acid + 0.0001 9-heptadecylenic acid + 0.0001 adrenic acid + 0.0082 arachidonate + 0.0001 behenic acid + 0.0001 cerotic acid + 0.0001 cis-cetoleic acid + 0.0001 cis-erucic acid + 0.0001 cis-gondoic acid + 0.0001 cis-vaccenic acid + 0.0041 DHA + 0.002 dihomo-gamma-linolenate + 0.0001 DPA + 0.0001 eicosanoate + 0.0001 elaidate + 0.001 EPA + 0.0001 gamma-linolenate + 0.0001 henicosanoic acid + 0.0001 lauric acid + 0.0001 lignocerate + 0.1535 linoleate + 0.0092 linolenate + 0.0001 margaric acid + 0.0001 mead acid + 0.0338 myristic acid + 0.0001 nervonic acid + 0.0001 nonadecylic acid + 0.3837 oleate + 0.0001 omega-3-arachidonic acid + 0.3015 palmitate + 0.0522 palmitolate + 0.0001 pentadecylic acid + 0.0001 physeteric acid + 0.046 stearate + 0.0001 stearidonic acid + 0.0001 tricosanoic acid + 0.0001 tridecylic acid + 0.0001 ximenic acid  (extracellular)

4. HMR_0013, EC 3.1.1.34
   HDL -> 20 cholesterol + 160 cholesterol-ester pool + HDL remnant  (extracellular)
   Genes: ENSIPUG00000006646 or ENSIPUG00000024879

5. HMR_0014, EC 3.1.1.34
   LDL -> 680 cholesterol + 1515 cholesterol-ester pool + LDL remnant  (extracellular)
   Genes: ENSIPUG00000006646 or ENSIPUG00000024879

6. HMR_0477
   2 bile-PC pool + PC-LD pool + PE-LD pool -> phospholipids extracellular pool  (extracellular)

7. HMR_0685
   fatty acid-LD-TG1 pool (liver tissue) -> 0.0001 (10Z)-heptadecenoic acid + 0.0001 (11Z,14Z)-eicosadienoic acid + 0.0001 (11Z,14Z,17Z)-eicosatrienoic acid + 0.0001 (13Z)-eicosenoic acid + 0.0001 (13Z)-octadecenoic acid + 0.0001 (13Z,16Z)-docosadienoic acid + 0.0001 (4Z,7Z,10Z,13Z,16Z)-DPA + 0.0001 (6Z,9Z)-octadecadienoic acid + 0.0001 (6Z,9Z,12Z,15Z,18Z)-TPA + 0.0001 (6Z,9Z,12Z,15Z,18Z,21Z)-THA + 0.0001 (7Z)-octadecenoic acid + 0.0001 (7Z)-tetradecenoic acid + 0.0001 (9E)-tetradecenoic acid + 0.0001 (9Z,12Z,15Z,18Z)-TTA + 0.0001 (9Z,12Z,15Z,18Z,21Z)-TPA + 0.0001 10,13,16,19-docosatetraenoic acid + 0.0001 10,13,16-docosatriynoic acid + 0.0001 12,15,18,21-tetracosatetraenoic acid + 0.0001 13,16,19-docosatrienoic acid + 0.0001 7-palmitoleic acid + 0.0001 8,11-eicosadienoic acid + 0.0001 9-eicosenoic acid + 0.0001 9-heptadecylenic acid + 0.0001 adrenic acid + 0.0024 arachidonate + 0.0001 behenic acid + 0.0001 cerotic acid + 0.0001 cis-cetoleic acid + 0.0001 cis-erucic acid + 0.0001 cis-gondoic acid + 0.0208 cis-vaccenic acid + 0.0005 DHA + 0.0013 dihomo-gamma-linolenate + 0.0017 DPA + 0.0001 eicosanoate + 0.0001 elaidate + 0.0013 EPA + 0.0048 gamma-linolenate + 0.0001 henicosanoic acid + 0.0001 lauric acid + 0.0001 lignocerate + 0.0741 linoleate + 0.0037 linolenate + 0.0001 margaric acid + 0.0001 mead acid + 0.0096 myristic acid + 0.0001 nervonic acid + 0.0001 nonadecylic acid + 0.122 oleate + 0.0001 omega-3-arachidonic acid + 0.64 palmitate + 0.0286 palmitolate + 0.0001 pentadecylic acid + 0.0001 physeteric acid + 0.082 stearate + 0.0028 stearidonic acid + 0.0001 tricosanoic acid + 0.0001 tridecylic acid + 0.0001 ximenic acid  (cytosol)
   Evidence: PMID 16137923

8. HMR_0688
   fatty acid-LD-PC pool (liver tissue) <-> 0.0005 (10Z)-heptadecenoic acid + 0.0005 (11Z,14Z)-eicosadienoic acid + 0.0005 (11Z,14Z,17Z)-eicosatrienoic acid + 0.0005 (13Z)-eicosenoic acid + 0.0005 (13Z)-octadecenoic acid + 0.0005 (13Z,16Z)-docosadienoic acid + 0.0039 (4Z,7Z,10Z,13Z,16Z)-DPA + 0.0005 (6Z,9Z)-octadecadienoic acid + 0.0005 (6Z,9Z,12Z,15Z,18Z)-TPA + 0.0005 (6Z,9Z,12Z,15Z,18Z,21Z)-THA + 0.0005 (7Z)-octadecenoic acid + 0.0005 (7Z)-tetradecenoic acid + 0.0005 (9E)-tetradecenoic acid + 0.0005 (9Z,12Z,15Z,18Z)-TTA + 0.0005 (9Z,12Z,15Z,18Z,21Z)-TPA + 0.0005 10,13,16,19-docosatetraenoic acid + 0.0005 10,13,16-docosatriynoic acid + 0.0005 12,15,18,21-tetracosatetraenoic acid + 0.0005 13,16,19-docosatrienoic acid + 0.0005 7-palmitoleic acid + 0.0005 8,11-eicosadienoic acid + 0.0005 9-eicosenoic acid + 0.0005 9-heptadecylenic acid + 0.0011 adrenic acid + 0.0709 arachidonate + 0.0005 behenic acid + 0.0005 cerotic acid + 0.0005 cis-cetoleic acid + 0.0005 cis-erucic acid + 0.0005 cis-gondoic acid + 0.0271 cis-vaccenic acid + 0.0252 DHA + 0.0228 dihomo-gamma-linolenate + 0.0056 DPA + 0.0005 eicosanoate + 0.0005 elaidate + 0.0109 EPA + 0.0036 gamma-linolenate + 0.0005 henicosanoic acid + 0.0005 lauric acid + 0.0005 lignocerate + 0.2479 linoleate + 0.0047 linolenate + 0.0005 margaric acid + 0.0005 mead acid + 0.0054 myristic acid + 0.0005 nervonic acid + 0.0005 nonadecylic acid + 0.1143 oleate + 0.0178 omega-3-arachidonic acid + 0.2781 palmitate + 0.0105 palmitolate + 0.0005 pentadecylic acid + 0.0005 physeteric acid + 0.1271 stearate + 0.0026 stearidonic acid + 0.0005 tricosanoic acid + 0.0005 tridecylic acid + 0.0005 ximenic acid  (cytosol)
   Evidence: PMID 16137923

9. HMR_0692
   fatty acid-LD-SM pool (liver tissue) <-> 0.002 (10Z)-heptadecenoic acid + 0.002 (11Z,14Z)-eicosadienoic acid + 0.002 (11Z,14Z,17Z)-eicosatrienoic acid + 0.002 (13Z)-eicosenoic acid + 0.002 (13Z)-octadecenoic acid + 0.002 (13Z,16Z)-docosadienoic acid + 0.002 (4Z,7Z,10Z,13Z,16Z)-DPA + 0.002 (6Z,9Z)-octadecadienoic acid + 0.002 (6Z,9Z,12Z,15Z,18Z)-TPA + 0.002 (6Z,9Z,12Z,15Z,18Z,21Z)-THA + 0.002 (7Z)-octadecenoic acid + 0.002 (7Z)-tetradecenoic acid + 0.002 (9E)-tetradecenoic acid + 0.002 (9Z,12Z,15Z,18Z)-TTA + 0.002 (9Z,12Z,15Z,18Z,21Z)-TPA + 0.002 10,13,16,19-docosatetraenoic acid + 0.002 10,13,16-docosatriynoic acid + 0.002 12,15,18,21-tetracosatetraenoic acid + 0.002 13,16,19-docosatrienoic acid + 0.002 7-palmitoleic acid + 0.002 8,11-eicosadienoic acid + 0.002 9-eicosenoic acid + 0.002 9-heptadecylenic acid + 0.002 adrenic acid + 0.0136 arachidonate + 0.002 behenic acid + 0.002 cerotic acid + 0.002 cis-cetoleic acid + 0.002 cis-erucic acid + 0.002 cis-gondoic acid + 0.0453 cis-vaccenic acid + 0.003 DHA + 0.002 dihomo-gamma-linolenate + 0.002 DPA + 0.002 eicosanoate + 0.002 elaidate + 0.0068 EPA + 0.002 gamma-linolenate + 0.002 henicosanoic acid + 0.002 lauric acid + 0.002 lignocerate + 0.025 linoleate + 0.0075 linolenate + 0.002 margaric acid + 0.002 mead acid + 0.011 myristic acid + 0.002 nervonic acid + 0.002 nonadecylic acid + 0.061 oleate + 0.002 omega-3-arachidonic acid + 0.557 palmitate + 0.0358 palmitolate + 0.002 pentadecylic acid + 0.002 physeteric acid + 0.138 stearate + 0.002 stearidonic acid + 0.002 tricosanoic acid + 0.002 tridecylic acid + 0.002 ximenic acid  (cytosol)
   Evidence: PMID 16137923

10. Fatty acid pool formation and breakdown
   fatty acid pool <-> 0.0004 (10Z)-heptadecenoic acid + 0.0004 (11Z,14Z)-eicosadienoic acid + 0.0004 (11Z,14Z,17Z)-eicosatrienoic acid + 0.0004 (13Z)-eicosenoic acid + 0.0004 (13Z)-octadecenoic acid + 0.0004 (13Z,16Z)-docosadienoic acid + 0.0038 (4Z,7Z,10Z,13Z,16Z)-DPA + 0.0004 (6Z,9Z)-octadecadienoic acid + 0.0004 (6Z,9Z,12Z,15Z,18Z)-TPA + 0.0004 (6Z,9Z,12Z,15Z,18Z,21Z)-THA + 0.0004 (7Z)-octadecenoic acid + 0.0004 (7Z)-tetradecenoic acid + 0.0004 (9E)-tetradecenoic acid + 0.0004 (9Z,12Z,15Z,18Z)-TTA + 0.0004 (9Z,12Z,15Z,18Z,21Z)-TPA + 0.0004 10,13,16,19-docosatetraenoic acid + 0.0004 10,13,16-docosatriynoic acid + 0.0004 12,15,18,21-tetracosatetraenoic acid + 0.0004 13,16,19-docosatrienoic acid + 0.0004 7-palmitoleic acid + 0.0004 8,11-eicosadienoic acid + 0.0004 9-eicosenoic acid + 0.0004 9-heptadecylenic acid + 0.0014 adrenic acid + 0.1083 arachidonate + 0.0004 behenic acid + 0.0004 cerotic acid + 0.0004 cis-cetoleic acid + 0.0004 cis-erucic acid + 0.0004 cis-gondoic acid + 0.025 cis-vaccenic acid + 0.0278 DHA + 0.0215 dihomo-gamma-linolenate + 0.0059 DPA + 0.0004 eicosanoate + 0.0004 elaidate + 0.0116 EPA + 0.0029 gamma-linolenate + 0.0004 henicosanoic acid + 0.0004 lauric acid + 0.0004 lignocerate + 0.1915 linoleate + 0.0084 linolenate + 0.0004 margaric acid + 0.0004 mead acid + 0.0133 myristic acid + 0.0004 nervonic acid + 0.0004 nonadecylic acid + 0.1545 oleate + 0.0115 omega-3-arachidonic acid + 0.222 palmitate + 0.0219 palmitolate + 0.0004 pentadecylic acid + 0.0004 physeteric acid + 0.1498 stearate + 0.0025 stearidonic acid + 0.0004 tricosanoic acid + 0.0004 tridecylic acid + 0.0004 ximenic acid  (cytosol)

11. HMR_0686
   fatty acid-LD-TG2 pool (liver tissue) -> 0.0001 (10Z)-heptadecenoic acid + 0.0001 (11Z,14Z)-eicosadienoic acid + 0.0001 (11Z,14Z,17Z)-eicosatrienoic acid + 0.0001 (13Z)-eicosenoic acid + 0.0001 (13Z)-octadecenoic acid + 0.0001 (13Z,16Z)-docosadienoic acid + 0.0016 (4Z,7Z,10Z,13Z,16Z)-DPA + 0.0001 (6Z,9Z)-octadecadienoic acid + 0.0001 (6Z,9Z,12Z,15Z,18Z)-TPA + 0.0001 (6Z,9Z,12Z,15Z,18Z,21Z)-THA + 0.0001 (7Z)-octadecenoic acid + 0.0001 (7Z)-tetradecenoic acid + 0.0001 (9E)-tetradecenoic acid + 0.0001 (9Z,12Z,15Z,18Z)-TTA + 0.0001 (9Z,12Z,15Z,18Z,21Z)-TPA + 0.0001 10,13,16,19-docosatetraenoic acid + 0.0001 10,13,16-docosatriynoic acid + 0.0001 12,15,18,21-tetracosatetraenoic acid + 0.0001 13,16,19-docosatrienoic acid + 0.0001 7-palmitoleic acid + 0.0001 8,11-eicosadienoic acid + 0.0001 9-eicosenoic acid + 0.0001 9-heptadecylenic acid + 0.0032 adrenic acid + 0.0521 arachidonate + 0.0001 behenic acid + 0.0001 cerotic acid + 0.0001 cis-cetoleic acid + 0.0001 cis-erucic acid + 0.0001 cis-gondoic acid + 0.0217 cis-vaccenic acid + 0.0081 DHA + 0.0023 dihomo-gamma-linolenate + 0.0018 DPA + 0.0001 eicosanoate + 0.0001 elaidate + 0.0003 EPA + 0.003 gamma-linolenate + 0.0001 henicosanoic acid + 0.0001 lauric acid + 0.0001 lignocerate + 0.281 linoleate + 0.0119 linolenate + 0.0001 margaric acid + 0.0001 mead acid + 0.0024 myristic acid + 0.0001 nervonic acid + 0.0001 nonadecylic acid + 0.4226 oleate + 0.0001 omega-3-arachidonic acid + 0.12 palmitate + 0.0229 palmitolate + 0.0001 pentadecylic acid + 0.0001 physeteric acid + 0.0384 stearate + 0.0025 stearidonic acid + 0.0001 tricosanoic acid + 0.0001 tridecylic acid + 0.0001 ximenic acid  (cytosol)
   Evidence: PMID 16137923

12. HMR_0687
   fatty acid-LD-TG3 pool (liver tissue) -> 0.0001 (10Z)-heptadecenoic acid + 0.0001 (11Z,14Z)-eicosadienoic acid + 0.0001 (11Z,14Z,17Z)-eicosatrienoic acid + 0.0001 (13Z)-eicosenoic acid + 0.0001 (13Z)-octadecenoic acid + 0.0001 (13Z,16Z)-docosadienoic acid + 0.0011 (4Z,7Z,10Z,13Z,16Z)-DPA + 0.0001 (6Z,9Z)-octadecadienoic acid + 0.0001 (6Z,9Z,12Z,15Z,18Z)-TPA + 0.0001 (6Z,9Z,12Z,15Z,18Z,21Z)-THA + 0.0001 (7Z)-octadecenoic acid + 0.0001 (7Z)-tetradecenoic acid + 0.0001 (9E)-tetradecenoic acid + 0.0001 (9Z,12Z,15Z,18Z)-TTA + 0.0001 (9Z,12Z,15Z,18Z,21Z)-TPA + 0.0001 10,13,16,19-docosatetraenoic acid + 0.0001 10,13,16-docosatriynoic acid + 0.0001 12,15,18,21-tetracosatetraenoic acid + 0.0001 13,16,19-docosatrienoic acid + 0.0001 7-palmitoleic acid + 0.0001 8,11-eicosadienoic acid + 0.0001 9-eicosenoic acid + 0.0001 9-heptadecylenic acid + 0.0022 adrenic acid + 0.0264 arachidonate + 0.0001 behenic acid + 0.0001 cerotic acid + 0.0001 cis-cetoleic acid + 0.0001 cis-erucic acid + 0.0001 cis-gondoic acid + 0.0194 cis-vaccenic acid + 0.0221 DHA + 0.0141 dihomo-gamma-linolenate + 0.0038 DPA + 0.0001 eicosanoate + 0.0001 elaidate + 0.0035 EPA + 0.0081 gamma-linolenate + 0.0001 henicosanoic acid + 0.0001 lauric acid + 0.0001 lignocerate + 0.278 linoleate + 0.0023 linolenate + 0.0001 margaric acid + 0.0001 mead acid + 0.003 myristic acid + 0.0001 nervonic acid + 0.0001 nonadecylic acid + 0.4519 oleate + 0.0001 omega-3-arachidonic acid + 0.0849 palmitate + 0.014 palmitolate + 0.0001 pentadecylic acid + 0.0001 physeteric acid + 0.0584 stearate + 0.0026 stearidonic acid + 0.0001 tricosanoic acid + 0.0001 tridecylic acid + 0.0001 ximenic acid  (cytosol)
   Evidence: PMID 16137923

13. HMR_0689
   fatty acid-LD-PE pool (liver tissue) -> 0.0005 (10Z)-heptadecenoic acid + 0.0005 (11Z,14Z)-eicosadienoic acid + 0.0005 (11Z,14Z,17Z)-eicosatrienoic acid + 0.0005 (13Z)-eicosenoic acid + 0.0005 (13Z)-octadecenoic acid + 0.0005 (13Z,16Z)-docosadienoic acid + 0.0052 (4Z,7Z,10Z,13Z,16Z)-DPA + 0.0005 (6Z,9Z)-octadecadienoic acid + 0.0005 (6Z,9Z,12Z,15Z,18Z)-TPA + 0.0005 (6Z,9Z,12Z,15Z,18Z,21Z)-THA + 0.0005 (7Z)-octadecenoic acid + 0.0005 (7Z)-tetradecenoic acid + 0.0005 (9E)-tetradecenoic acid + 0.0005 (9Z,12Z,15Z,18Z)-TTA + 0.0005 (9Z,12Z,15Z,18Z,21Z)-TPA + 0.0005 10,13,16,19-docosatetraenoic acid + 0.0005 10,13,16-docosatriynoic acid + 0.0005 12,15,18,21-tetracosatetraenoic acid + 0.0005 13,16,19-docosatrienoic acid + 0.0005 7-palmitoleic acid + 0.0005 8,11-eicosadienoic acid + 0.0005 9-eicosenoic acid + 0.0005 9-heptadecylenic acid + 0.0007 adrenic acid + 0.2125 arachidonate + 0.0005 behenic acid + 0.0005 cerotic acid + 0.0005 cis-cetoleic acid + 0.0005 cis-erucic acid + 0.0005 cis-gondoic acid + 0.0285 cis-vaccenic acid + 0.0459 DHA + 0.0411 dihomo-gamma-linolenate + 0.0067 DPA + 0.0005 eicosanoate + 0.0005 elaidate + 0.0221 EPA + 0.0011 gamma-linolenate + 0.0005 henicosanoic acid + 0.0005 lauric acid + 0.0005 lignocerate + 0.1312 linoleate + 0.0166 linolenate + 0.0005 margaric acid + 0.0005 mead acid + 0.0319 myristic acid + 0.0005 nervonic acid + 0.0005 nonadecylic acid + 0.0619 oleate + 0.0163 omega-3-arachidonic acid + 0.1243 palmitate + 0.0327 palmitolate + 0.0005 pentadecylic acid + 0.0005 physeteric acid + 0.1983 stearate + 0.0025 stearidonic acid + 0.0005 tricosanoic acid + 0.0005 tridecylic acid + 0.0005 ximenic acid  (cytosol)
   Evidence: PMID 16137923

14. HMR_0690
   fatty acid-LD-PS pool (liver tissue) -> 0.0005 (10Z)-heptadecenoic acid + 0.0005 (11Z,14Z)-eicosadienoic acid + 0.0005 (11Z,14Z,17Z)-eicosatrienoic acid + 0.0005 (13Z)-eicosenoic acid + 0.0005 (13Z)-octadecenoic acid + 0.0005 (13Z,16Z)-docosadienoic acid + 0.0055 (4Z,7Z,10Z,13Z,16Z)-DPA + 0.0005 (6Z,9Z)-octadecadienoic acid + 0.0005 (6Z,9Z,12Z,15Z,18Z)-TPA + 0.0005 (6Z,9Z,12Z,15Z,18Z,21Z)-THA + 0.0005 (7Z)-octadecenoic acid + 0.0005 (7Z)-tetradecenoic acid + 0.0005 (9E)-tetradecenoic acid + 0.0005 (9Z,12Z,15Z,18Z)-TTA + 0.0005 (9Z,12Z,15Z,18Z,21Z)-TPA + 0.0005 10,13,16,19-docosatetraenoic acid + 0.0005 10,13,16-docosatriynoic acid + 0.0005 12,15,18,21-tetracosatetraenoic acid + 0.0005 13,16,19-docosatrienoic acid + 0.0005 7-palmitoleic acid + 0.0005 8,11-eicosadienoic acid + 0.0005 9-eicosenoic acid + 0.0005 9-heptadecylenic acid + 0.0043 adrenic acid + 0.2005 arachidonate + 0.0005 behenic acid + 0.0005 cerotic acid + 0.0005 cis-cetoleic acid + 0.0005 cis-erucic acid + 0.0005 cis-gondoic acid + 0.0131 cis-vaccenic acid + 0.0931 DHA + 0.0089 dihomo-gamma-linolenate + 0.0329 DPA + 0.0005 eicosanoate + 0.0005 elaidate + 0.0286 EPA + 0.0011 gamma-linolenate + 0.0005 henicosanoic acid + 0.0005 lauric acid + 0.0005 lignocerate + 0.0177 linoleate + 0.0035 linolenate + 0.0005 margaric acid + 0.0005 mead acid + 0.0055 myristic acid + 0.0005 nervonic acid + 0.0005 nonadecylic acid + 0.0323 oleate + 0.0174 omega-3-arachidonic acid + 0.0337 palmitate + 0.0058 palmitolate + 0.0005 pentadecylic acid + 0.0005 physeteric acid + 0.4731 stearate + 0.0025 stearidonic acid + 0.0005 tricosanoic acid + 0.0005 tridecylic acid + 0.0005 ximenic acid  (cytosol)
   Evidence: PMID 16137923

15. HMR_0691
   fatty acid-LD-PI pool (liver tissue) -> 0.0005 (10Z)-heptadecenoic acid + 0.0005 (11Z,14Z)-eicosadienoic acid + 0.0005 (11Z,14Z,17Z)-eicosatrienoic acid + 0.0005 (13Z)-eicosenoic acid + 0.0005 (13Z)-octadecenoic acid + 0.0005 (13Z,16Z)-docosadienoic acid + 0.0124 (4Z,7Z,10Z,13Z,16Z)-DPA + 0.0005 (6Z,9Z)-octadecadienoic acid + 0.0005 (6Z,9Z,12Z,15Z,18Z)-TPA + 0.0005 (6Z,9Z,12Z,15Z,18Z,21Z)-THA + 0.0005 (7Z)-octadecenoic acid + 0.0005 (7Z)-tetradecenoic acid + 0.0005 (9E)-tetradecenoic acid + 0.0005 (9Z,12Z,15Z,18Z)-TTA + 0.0005 (9Z,12Z,15Z,18Z,21Z)-TPA + 0.0005 10,13,16,19-docosatetraenoic acid + 0.0005 10,13,16-docosatriynoic acid + 0.0005 12,15,18,21-tetracosatetraenoic acid + 0.0005 13,16,19-docosatrienoic acid + 0.0005 7-palmitoleic acid + 0.0005 8,11-eicosadienoic acid + 0.0005 9-eicosenoic acid + 0.0005 9-heptadecylenic acid + 0.0031 adrenic acid + 0.2118 arachidonate + 0.0005 behenic acid + 0.0005 cerotic acid + 0.0005 cis-cetoleic acid + 0.0005 cis-erucic acid + 0.0005 cis-gondoic acid + 0.0266 cis-vaccenic acid + 0.0269 DHA + 0.0228 dihomo-gamma-linolenate + 0.0101 DPA + 0.0005 eicosanoate + 0.0005 elaidate + 0.0043 EPA + 0.0012 gamma-linolenate + 0.0005 henicosanoic acid + 0.0005 lauric acid + 0.0005 lignocerate + 0.0678 linoleate + 0.0019 linolenate + 0.0005 margaric acid + 0.0005 mead acid + 0.0056 myristic acid + 0.0005 nervonic acid + 0.0005 nonadecylic acid + 0.136 oleate + 0.0179 omega-3-arachidonic acid + 0.0678 palmitate + 0.0053 palmitolate + 0.0005 pentadecylic acid + 0.0005 physeteric acid + 0.3553 stearate + 0.0027 stearidonic acid + 0.0005 tricosanoic acid + 0.0005 tridecylic acid + 0.0005 ximenic acid  (cytosol)
   Evidence: PMID 16137923

16. HMR_1185
   4(R)-hydroxy-dodec-(6Z)-enoate + CoA -> (2E)-dodecenoyl-CoA + H+ + O2  (mitochondria)

17. HMR_1227
   4(S)-hydroxy-dodec-(6Z)-enoate + CoA -> (2E)-dodecenoyl-CoA + H+ + O2  (mitochondria)

18. HMR_5233
   HDL remnant -> 2 apoA1 + 30 H+ + 90 PC-LD pool + 25 PE-LD pool + 30 PS-LD pool + 75 SM pool  (lysosome)

19. HMR_5234
   2 apoA1 + 20 cholesterol + 160 cholesterol-ester pool + 30 H+ + 90 PC-LD pool + 25 PE-LD pool + 30 PS-LD pool + 75 SM pool -> HDL  (endoplasmic reticulum)

20. HMR_5238
   LDL remnant -> 25 2-lysolecithin pool + apoB100 + 110 CDP-diacylglycerol-LD-PI pool + 220 H+ + 425 PC-LD pool + 30 PE-LD pool + 160 SM pool  (lysosome)

21. HMR_5239
   25 2-lysolecithin pool + apoB100 + 110 CDP-diacylglycerol-LD-PI pool + 680 cholesterol + 1515 cholesterol-ester pool + 220 H+ + 425 PC-LD pool + 30 PE-LD pool + 160 SM pool -> LDL  (endoplasmic reticulum)

22. HMR_5243
   VLDL remnant -> 165 2-lysolecithin pool + apoB100 + 7 apoE + 500 cholesterol + 1645 cholesterol-ester pool + H+ + 2165 PC-LD pool + 185 PE-LD pool + PI pool + 755 SM pool  (lysosome)

23. cholesterol-ester pool formation and breakdown
   cholesterol-ester pool <-> 0.0004 cholesterol-ester-10,13,16,19-docosa + 0.0004 cholesterol-ester-10,13,16-docosa + 0.0004 cholesterol-ester-10-hepta + 0.0004 cholesterol-ester-11,14,17-eico + 0.0004 cholesterol-ester-11,14-eicosa + 0.0004 cholesterol-ester-11-docose + 0.0004 cholesterol-ester-11-eico + 0.0004 cholesterol-ester-12,15,18,21-tetracosa + 0.0004 cholesterol-ester-13,16,19-doco + 0.0004 cholesterol-ester-13,16-docosa + 0.0004 cholesterol-ester-13-docose + 0.0004 cholesterol-ester-13-eicose + 0.0004 cholesterol-ester-13-octade + 0.0004 cholesterol-ester-15-tetra + 0.0278 cholesterol-ester-4,7,10,13,16,19-doco + 0.0038 cholesterol-ester-4,7,10,13,16-docosa + 0.0116 cholesterol-ester-5,8,11,14,17-eico + 0.0004 cholesterol-ester-5,8,11-eico + 0.0004 cholesterol-ester-5-tetra + 0.0004 cholesterol-ester-6,9,12,15,18,21-tetra + 0.0004 cholesterol-ester-6,9,12,15,18-tetraco + 0.0025 cholesterol-ester-6,9,12,15-octa + 0.0004 cholesterol-ester-6,9-octa + 0.0059 cholesterol-ester-7,10,13,16,19-docosa + 0.0014 cholesterol-ester-7,10,13,16-docosa + 0.0004 cholesterol-ester-7-hexa + 0.0004 cholesterol-ester-7-octade + 0.0004 cholesterol-ester-7-tetrade + 0.0115 cholesterol-ester-8,11,14,17-eico + 0.0004 cholesterol-ester-8,11-eico + 0.0004 cholesterol-ester-9,12,15,18,21-tetra + 0.0004 cholesterol-ester-9,12,15,18-tetraco + 0.0004 cholesterol-ester-9-eicose + 0.0004 cholesterol-ester-9-heptade + 0.0004 cholesterol-ester-9-octa + 0.0004 cholesterol-ester-9-tetrade + 0.1083 cholesterol-ester-arach + 0.025 cholesterol-ester-cis-vac + 0.0215 cholesterol-ester-dihomo-gamma + 0.0004 cholesterol-ester-docosa + 0.0004 cholesterol-ester-eico + 0.0029 cholesterol-ester-gamma-lin + 0.0004 cholesterol-ester-heneico + 0.0004 cholesterol-ester-hepta + 0.0004 cholesterol-ester-hexacosa + 0.0004 cholesterol-ester-hexecose + 0.0004 cholesterol-ester-laur + 0.1915 cholesterol-ester-lin + 0.0084 cholesterol-ester-linolen + 0.0133 cholesterol-ester-myrist + 0.0004 cholesterol-ester-nanode + 0.1545 cholesterol-ester-ol + 0.222 cholesterol-ester-palm + 0.0219 cholesterol-ester-palmn + 0.0004 cholesterol-ester-penta + 0.1498 cholesterol-ester-stea + 0.0004 cholesterol-ester-tetraco + 0.0004 cholesterol-ester-trico + 0.0004 cholesterol-ester-tridec  (lysosome)

24. HMR_5244
   165 2-lysolecithin pool + apoB100 + 7 apoE + 500 cholesterol + 1645 cholesterol-ester pool + H+ + 2165 PC-LD pool + 185 PE-LD pool + PI pool + 755 SM pool + 10385 TAG-VLDL pool -> VLDL  (endoplasmic reticulum)

25. HMR_5247
   chylomicron remnant -> 2-lysolecithin pool + apoB48 + apoE + 2 cholesterol + 3 cholesterol-ester pool + 2 H+ + PC-LD pool + PE-LD pool + PI pool + PS-LD pool + SM pool + 90 TAG-chylomicron pool  (lysosome)

26. HMR_5257
   fatty acid-LD-PC pool (liver tissue) -> 0.0005 (10Z)-heptadecenoic acid + 0.0005 (11Z,14Z)-eicosadienoic acid + 0.0005 (11Z,14Z,17Z)-eicosatrienoic acid + 0.0005 (13Z)-eicosenoic acid + 0.0005 (13Z)-octadecenoic acid + 0.0005 (13Z,16Z)-docosadienoic acid + 0.0039 (4Z,7Z,10Z,13Z,16Z)-DPA + 0.0005 (6Z,9Z)-octadecadienoic acid + 0.0005 (6Z,9Z,12Z,15Z,18Z)-TPA + 0.0005 (6Z,9Z,12Z,15Z,18Z,21Z)-THA + 0.0005 (7Z)-octadecenoic acid + 0.0005 (7Z)-tetradecenoic acid + 0.0005 (9E)-tetradecenoic acid + 0.0005 (9Z,12Z,15Z,18Z)-TTA + 0.0005 (9Z,12Z,15Z,18Z,21Z)-TPA + 0.0005 10,13,16,19-docosatetraenoic acid + 0.0005 10,13,16-docosatriynoic acid + 0.0005 12,15,18,21-tetracosatetraenoic acid + 0.0005 13,16,19-docosatrienoic acid + 0.0005 7-palmitoleic acid + 0.0005 8,11-eicosadienoic acid + 0.0005 9-eicosenoic acid + 0.0005 9-heptadecylenic acid + 0.0011 adrenic acid + 0.0709 arachidonate + 0.0005 behenic acid + 0.0005 cerotic acid + 0.0005 cis-cetoleic acid + 0.0005 cis-erucic acid + 0.0005 cis-gondoic acid + 0.0271 cis-vaccenic acid + 0.0252 DHA + 0.0228 dihomo-gamma-linolenate + 0.0056 DPA + 0.0005 eicosanoate + 0.0005 elaidate + 0.0109 EPA + 0.0036 gamma-linolenate + 0.0005 henicosanoic acid + 0.0005 lauric acid + 0.0005 lignocerate + 0.2479 linoleate + 0.0047 linolenate + 0.0005 margaric acid + 0.0005 mead acid + 0.0054 myristic acid + 0.0005 nervonic acid + 0.0005 nonadecylic acid + 0.1143 oleate + 0.0178 omega-3-arachidonic acid + 0.2781 palmitate + 0.0105 palmitolate + 0.0005 pentadecylic acid + 0.0005 physeteric acid + 0.1271 stearate + 0.0026 stearidonic acid + 0.0005 tricosanoic acid + 0.0005 tridecylic acid + 0.0005 ximenic acid  (endoplasmic reticulum)
   Evidence: PMID 16137923

27. Fatty acid pool formation and breakdown
   fatty acid pool <-> 0.0004 (10Z)-heptadecenoic acid + 0.0004 (11Z,14Z)-eicosadienoic acid + 0.0004 (11Z,14Z,17Z)-eicosatrienoic acid + 0.0004 (13Z)-eicosenoic acid + 0.0004 (13Z)-octadecenoic acid + 0.0004 (13Z,16Z)-docosadienoic acid + 0.0038 (4Z,7Z,10Z,13Z,16Z)-DPA + 0.0004 (6Z,9Z)-octadecadienoic acid + 0.0004 (6Z,9Z,12Z,15Z,18Z)-TPA + 0.0004 (6Z,9Z,12Z,15Z,18Z,21Z)-THA + 0.0004 (7Z)-octadecenoic acid + 0.0004 (7Z)-tetradecenoic acid + 0.0004 (9E)-tetradecenoic acid + 0.0004 (9Z,12Z,15Z,18Z)-TTA + 0.0004 (9Z,12Z,15Z,18Z,21Z)-TPA + 0.0004 10,13,16,19-docosatetraenoic acid + 0.0004 10,13,16-docosatriynoic acid + 0.0004 12,15,18,21-tetracosatetraenoic acid + 0.0004 13,16,19-docosatrienoic acid + 0.0004 7-palmitoleic acid + 0.0004 8,11-eicosadienoic acid + 0.0004 9-eicosenoic acid + 0.0004 9-heptadecylenic acid + 0.0014 adrenic acid + 0.1083 arachidonate + 0.0004 behenic acid + 0.0004 cerotic acid + 0.0004 cis-cetoleic acid + 0.0004 cis-erucic acid + 0.0004 cis-gondoic acid + 0.025 cis-vaccenic acid + 0.0278 DHA + 0.0215 dihomo-gamma-linolenate + 0.0059 DPA + 0.0004 eicosanoate + 0.0004 elaidate + 0.0116 EPA + 0.0029 gamma-linolenate + 0.0004 henicosanoic acid + 0.0004 lauric acid + 0.0004 lignocerate + 0.1915 linoleate + 0.0084 linolenate + 0.0004 margaric acid + 0.0004 mead acid + 0.0133 myristic acid + 0.0004 nervonic acid + 0.0004 nonadecylic acid + 0.1545 oleate + 0.0115 omega-3-arachidonic acid + 0.222 palmitate + 0.0219 palmitolate + 0.0004 pentadecylic acid + 0.0004 physeteric acid + 0.1498 stearate + 0.0025 stearidonic acid + 0.0004 tricosanoic acid + 0.0004 tridecylic acid + 0.0004 ximenic acid  (endoplasmic reticulum)

28. HMR_9022
   TAG-extraction -> 0.5 TAG-chylomicron pool + 0.5 TAG-VLDL pool  (extracellular)

29. 1-acylglycerol-3-phosphate pool formation and breakdown
   1-acylglycerol-3P pool <-> 0.0004 1-acylglycerol-3P-10,13,16,19-doco + 0.0004 1-acylglycerol-3P-10,13,16-docosa + 0.0004 1-acylglycerol-3P-10-heptade + 0.0004 1-acylglycerol-3P-11,14,17-eico + 0.0004 1-acylglycerol-3P-11,14-eicosa + 0.0004 1-acylglycerol-3P-11-docose + 0.0004 1-acylglycerol-3P-11-eico + 0.0004 1-acylglycerol-3P-12,15,18,21-tetra + 0.0004 1-acylglycerol-3P-13,16,19-doco + 0.0004 1-acylglycerol-3P-13,16-docosa + 0.0004 1-acylglycerol-3P-13-docose + 0.0004 1-acylglycerol-3P-13-eicose + 0.0004 1-acylglycerol-3P-13-octade + 0.0004 1-acylglycerol-3P-15-tetra + 0.0278 1-acylglycerol-3P-4,7,10,13,16,19-doco + 0.0038 1-acylglycerol-3P-4,7,10,13,16-docosa + 0.0116 1-acylglycerol-3P-5,8,11,14,17-eico + 0.0004 1-acylglycerol-3P-5,8,11-eico + 0.0004 1-acylglycerol-3P-5-tetrade + 0.0004 1-acylglycerol-3P-6,9,12,15,18,21-tetra + 0.0004 1-acylglycerol-3P-6,9,12,15,18-tetraco + 0.0025 1-acylglycerol-3P-6,9,12,15-octa + 0.0004 1-acylglycerol-3P-6,9-octa + 0.0059 1-acylglycerol-3P-7,10,13,16,19-docosa + 0.0014 1-acylglycerol-3P-7,10,13,16-docosa + 0.0004 1-acylglycerol-3P-7-hexade + 0.0004 1-acylglycerol-3P-7-octade + 0.0004 1-acylglycerol-3P-7-tetrade + 0.0115 1-acylglycerol-3P-8,11,14,17-eico + 0.0004 1-acylglycerol-3P-8,11-eico + 0.0004 1-acylglycerol-3P-9,12,15,18,21-tetra + 0.0004 1-acylglycerol-3P-9,12,15,18-tetraco + 0.0004 1-acylglycerol-3P-9-eicose + 0.0004 1-acylglycerol-3P-9-heptade + 0.0004 1-acylglycerol-3P-9-octade + 0.0004 1-acylglycerol-3P-9-tetrade + 0.1083 1-acylglycerol-3P-arach + 0.025 1-acylglycerol-3P-cis-vac + 0.0215 1-acylglycerol-3P-dihomo-gamma + 0.0004 1-acylglycerol-3P-docosa + 0.0004 1-acylglycerol-3P-eico + 0.0029 1-acylglycerol-3P-gamma-lin + 0.0004 1-acylglycerol-3P-heneico + 0.0004 1-acylglycerol-3P-heptade + 0.0004 1-acylglycerol-3P-hexacosa + 0.0004 1-acylglycerol-3P-hexecose + 0.0004 1-acylglycerol-3P-laur + 0.1915 1-acylglycerol-3P-lin + 0.0084 1-acylglycerol-3P-linolen + 0.0133 1-acylglycerol-3P-myrist + 0.0004 1-acylglycerol-3P-nanode + 0.1545 1-acylglycerol-3P-ol + 0.222 1-acylglycerol-3P-palm + 0.0219 1-acylglycerol-3P-palmn + 0.0004 1-acylglycerol-3P-pentade + 0.1498 1-acylglycerol-3P-stea + 0.0004 1-acylglycerol-3P-tetraco + 0.0004 1-acylglycerol-3P-trico + 0.0004 1-acylglycerol-3P-tridec  (cytosol)

30. HMR_0555
   0.0001 1-acylglycerol-3P-10,13,16,19-doco + 0.0001 1-acylglycerol-3P-10,13,16-docosa + 0.0001 1-acylglycerol-3P-10-heptade + 0.0001 1-acylglycerol-3P-11,14,17-eico + 0.0001 1-acylglycerol-3P-11,14-eicosa + 0.0001 1-acylglycerol-3P-11-docose + 0.0001 1-acylglycerol-3P-11-eico + 0.0001 1-acylglycerol-3P-12,15,18,21-tetra + 0.0001 1-acylglycerol-3P-13,16,19-doco + 0.0001 1-acylglycerol-3P-13,16-docosa + 0.0001 1-acylglycerol-3P-13-docose + 0.0001 1-acylglycerol-3P-13-eicose + 0.0001 1-acylglycerol-3P-13-octade + 0.0001 1-acylglycerol-3P-15-tetra + 0.0005 1-acylglycerol-3P-4,7,10,13,16,19-doco + 0.0001 1-acylglycerol-3P-4,7,10,13,16-docosa + 0.0013 1-acylglycerol-3P-5,8,11,14,17-eico + 0.0001 1-acylglycerol-3P-5,8,11-eico + 0.0001 1-acylglycerol-3P-5-tetrade + 0.0001 1-acylglycerol-3P-6,9,12,15,18,21-tetra + 0.0001 1-acylglycerol-3P-6,9,12,15,18-tetraco + 0.0028 1-acylglycerol-3P-6,9,12,15-octa + 0.0001 1-acylglycerol-3P-6,9-octa + 0.0017 1-acylglycerol-3P-7,10,13,16,19-docosa + 0.0001 1-acylglycerol-3P-7,10,13,16-docosa + 0.0286 1-acylglycerol-3P-7-hexade + 0.0001 1-acylglycerol-3P-7-octade + 0.0001 1-acylglycerol-3P-7-tetrade + 0.0001 1-acylglycerol-3P-8,11,14,17-eico + 0.0001 1-acylglycerol-3P-8,11-eico + 0.0001 1-acylglycerol-3P-9,12,15,18,21-tetra + 0.0001 1-acylglycerol-3P-9,12,15,18-tetraco + 0.0001 1-acylglycerol-3P-9-eicose + 0.0001 1-acylglycerol-3P-9-heptade + 0.0001 1-acylglycerol-3P-9-octade + 0.0001 1-acylglycerol-3P-9-tetrade + 0.0024 1-acylglycerol-3P-arach + 0.0208 1-acylglycerol-3P-cis-vac + 0.0013 1-acylglycerol-3P-dihomo-gamma + 0.0001 1-acylglycerol-3P-docosa + 0.0001 1-acylglycerol-3P-eico + 0.0048 1-acylglycerol-3P-gamma-lin + 0.0001 1-acylglycerol-3P-heneico + 0.0001 1-acylglycerol-3P-heptade + 0.0001 1-acylglycerol-3P-hexacosa + 0.0001 1-acylglycerol-3P-hexecose + 0.0001 1-acylglycerol-3P-laur + 0.0741 1-acylglycerol-3P-lin + 0.0037 1-acylglycerol-3P-linolen + 0.0096 1-acylglycerol-3P-myrist + 0.0001 1-acylglycerol-3P-nanode + 0.122 1-acylglycerol-3P-ol + 0.64 1-acylglycerol-3P-palm + 0.0001 1-acylglycerol-3P-palmn + 0.0001 1-acylglycerol-3P-pentade + 0.082 1-acylglycerol-3P-stea + 0.0001 1-acylglycerol-3P-tetraco + 0.0001 1-acylglycerol-3P-trico + 0.0001 1-acylglycerol-3P-tridec -> 1-acylglycerol-3P-LD-TG1 pool (liver tissue)  (cytosol)
   Evidence: PMID 16137923

31. HMR_0556
   0.0005 1-acylglycerol-3P-10,13,16,19-doco + 0.0005 1-acylglycerol-3P-10,13,16-docosa + 0.0005 1-acylglycerol-3P-10-heptade + 0.0005 1-acylglycerol-3P-11,14,17-eico + 0.0005 1-acylglycerol-3P-11,14-eicosa + 0.0005 1-acylglycerol-3P-11-docose + 0.0005 1-acylglycerol-3P-11-eico + 0.0005 1-acylglycerol-3P-12,15,18,21-tetra + 0.0005 1-acylglycerol-3P-13,16,19-doco + 0.0005 1-acylglycerol-3P-13,16-docosa + 0.0005 1-acylglycerol-3P-13-docose + 0.0005 1-acylglycerol-3P-13-eicose + 0.0005 1-acylglycerol-3P-13-octade + 0.0005 1-acylglycerol-3P-15-tetra + 0.0252 1-acylglycerol-3P-4,7,10,13,16,19-doco + 0.0039 1-acylglycerol-3P-4,7,10,13,16-docosa + 0.0109 1-acylglycerol-3P-5,8,11,14,17-eico + 0.0005 1-acylglycerol-3P-5,8,11-eico + 0.0005 1-acylglycerol-3P-5-tetrade + 0.0005 1-acylglycerol-3P-6,9,12,15,18,21-tetra + 0.0005 1-acylglycerol-3P-6,9,12,15,18-tetraco + 0.0026 1-acylglycerol-3P-6,9,12,15-octa + 0.0005 1-acylglycerol-3P-6,9-octa + 0.0056 1-acylglycerol-3P-7,10,13,16,19-docosa + 0.0011 1-acylglycerol-3P-7,10,13,16-docosa + 0.0105 1-acylglycerol-3P-7-hexade + 0.0005 1-acylglycerol-3P-7-octade + 0.0005 1-acylglycerol-3P-7-tetrade + 0.0178 1-acylglycerol-3P-8,11,14,17-eico + 0.0005 1-acylglycerol-3P-8,11-eico + 0.0005 1-acylglycerol-3P-9,12,15,18,21-tetra + 0.0005 1-acylglycerol-3P-9,12,15,18-tetraco + 0.0005 1-acylglycerol-3P-9-eicose + 0.0005 1-acylglycerol-3P-9-heptade + 0.0005 1-acylglycerol-3P-9-octade + 0.0005 1-acylglycerol-3P-9-tetrade + 0.0709 1-acylglycerol-3P-arach + 0.0271 1-acylglycerol-3P-cis-vac + 0.0228 1-acylglycerol-3P-dihomo-gamma + 0.0005 1-acylglycerol-3P-docosa + 0.0005 1-acylglycerol-3P-eico + 0.0036 1-acylglycerol-3P-gamma-lin + 0.0005 1-acylglycerol-3P-heneico + 0.0005 1-acylglycerol-3P-heptade + 0.0005 1-acylglycerol-3P-hexacosa + 0.0005 1-acylglycerol-3P-hexecose + 0.0005 1-acylglycerol-3P-laur + 0.2479 1-acylglycerol-3P-lin + 0.0047 1-acylglycerol-3P-linolen + 0.0054 1-acylglycerol-3P-myrist + 0.0005 1-acylglycerol-3P-nanode + 0.1143 1-acylglycerol-3P-ol + 0.2781 1-acylglycerol-3P-palm + 0.0005 1-acylglycerol-3P-palmn + 0.0005 1-acylglycerol-3P-pentade + 0.1271 1-acylglycerol-3P-stea + 0.0005 1-acylglycerol-3P-tetraco + 0.0005 1-acylglycerol-3P-trico + 0.0005 1-acylglycerol-3P-tridec -> 1-acylglycerol-3P-LD-PC pool (liver tissue)  (cytosol)
   Evidence: PMID 16137924

32. HMR_0557
   0.0005 1-acylglycerol-3P-10,13,16,19-doco + 0.0005 1-acylglycerol-3P-10,13,16-docosa + 0.0005 1-acylglycerol-3P-10-heptade + 0.0005 1-acylglycerol-3P-11,14,17-eico + 0.0005 1-acylglycerol-3P-11,14-eicosa + 0.0005 1-acylglycerol-3P-11-docose + 0.0005 1-acylglycerol-3P-11-eico + 0.0005 1-acylglycerol-3P-12,15,18,21-tetra + 0.0005 1-acylglycerol-3P-13,16,19-doco + 0.0005 1-acylglycerol-3P-13,16-docosa + 0.0005 1-acylglycerol-3P-13-docose + 0.0005 1-acylglycerol-3P-13-eicose + 0.0005 1-acylglycerol-3P-13-octade + 0.0005 1-acylglycerol-3P-15-tetra + 0.0459 1-acylglycerol-3P-4,7,10,13,16,19-doco + 0.0052 1-acylglycerol-3P-4,7,10,13,16-docosa + 0.0221 1-acylglycerol-3P-5,8,11,14,17-eico + 0.0005 1-acylglycerol-3P-5,8,11-eico + 0.0005 1-acylglycerol-3P-5-tetrade + 0.0005 1-acylglycerol-3P-6,9,12,15,18,21-tetra + 0.0005 1-acylglycerol-3P-6,9,12,15,18-tetraco + 0.0025 1-acylglycerol-3P-6,9,12,15-octa + 0.0005 1-acylglycerol-3P-6,9-octa + 0.0067 1-acylglycerol-3P-7,10,13,16,19-docosa + 0.0007 1-acylglycerol-3P-7,10,13,16-docosa + 0.0327 1-acylglycerol-3P-7-hexade + 0.0005 1-acylglycerol-3P-7-octade + 0.0005 1-acylglycerol-3P-7-tetrade + 0.0163 1-acylglycerol-3P-8,11,14,17-eico + 0.0005 1-acylglycerol-3P-8,11-eico + 0.0005 1-acylglycerol-3P-9,12,15,18,21-tetra + 0.0005 1-acylglycerol-3P-9,12,15,18-tetraco + 0.0005 1-acylglycerol-3P-9-eicose + 0.0005 1-acylglycerol-3P-9-heptade + 0.0005 1-acylglycerol-3P-9-octade + 0.0005 1-acylglycerol-3P-9-tetrade + 0.2125 1-acylglycerol-3P-arach + 0.0285 1-acylglycerol-3P-cis-vac + 0.0411 1-acylglycerol-3P-dihomo-gamma + 0.0005 1-acylglycerol-3P-docosa + 0.0005 1-acylglycerol-3P-eico + 0.0011 1-acylglycerol-3P-gamma-lin + 0.0005 1-acylglycerol-3P-heneico + 0.0005 1-acylglycerol-3P-heptade + 0.0005 1-acylglycerol-3P-hexacosa + 0.0005 1-acylglycerol-3P-hexecose + 0.0005 1-acylglycerol-3P-laur + 0.1312 1-acylglycerol-3P-lin + 0.0166 1-acylglycerol-3P-linolen + 0.0319 1-acylglycerol-3P-myrist + 0.0005 1-acylglycerol-3P-nanode + 0.0619 1-acylglycerol-3P-ol + 0.1243 1-acylglycerol-3P-palm + 0.0005 1-acylglycerol-3P-palmn + 0.0005 1-acylglycerol-3P-pentade + 0.1983 1-acylglycerol-3P-stea + 0.0005 1-acylglycerol-3P-tetraco + 0.0005 1-acylglycerol-3P-trico + 0.0005 1-acylglycerol-3P-tridec -> 1-acylglycerol-3P-LD-PE pool (liver tissue)  (cytosol)
   Evidence: PMID 16137925

Subsystem: Pool reactions